EMBL GEMs Lysobacter enzymogenes C3: Lipopolysaccharide Biosynthesis / Recycling
Organism: Lysobacter enzymogenes C3
19 reactions and 16 genes.
The model file names no subsystems; reactions are grouped by the subsystem or pathway that their identifiers have in BiGG, VMH, KEGG or MetaCyc, so a group may be only a fragment of its pathway.

reaction | equation | compartment | EC | gene rule | PMID
3-deoxy -D-manno-octulosonic -acid 8-phosphate synthase | D-Arabinose 5-phosphate + H2O + Phosphoenolpyruvate → 3-Deoxy-D-manno-octulosonate 8-phosphate + Phosphate | cytosol | 2.5.1.55 | WP_057946814.1 | -
3-deoxy-manno-octulosonate-8-phosphatase | H2O + 3-Deoxy-D-manno-octulosonate 8-phosphate → 3-Deoxy-D-manno-2-octulosonate + Phosphate | cytosol | 3.1.3.45 | WP_057946590.1 | -
3-deoxy-manno-octulosonate cytidylyltransferase | CTP + 3-Deoxy-D-manno-2-octulosonate → CMP-3-deoxy-D-manno-octulosonate + Diphosphate | cytosol | 2.7.7.38 | WP_057947992.1 | -
3-deoxy-D-manno-octulosonic acid transferase | CMP-3-deoxy-D-manno-octulosonate + 2,3,2'3'-Tetrakis(beta-hydroxymyristoyl)-D-glucosaminyl-1,6-beta-D-glucosamine 1,4'-bisphosphate → CMP + H+ + KDO-lipid IV(A) | cytosol | 2.4.99.12 | WP_057946308.1 | -
3-deoxy-D-manno-octulosonic acid transferase | CMP-3-deoxy-D-manno-octulosonate + KDO-lipid IV(A) → CMP + H+ + KDO(2)-lipid IV(A) | cytosol | 2.4.99.13 | WP_057946308.1 | -
Endotoxin Synthesis (lauroyl transferase) | Dodecanoyl-ACP (n-C12:0ACP) + KDO(2)-lipid IV(A) → Acyl carrier protein + KDO(2)-lipid IV(A) with laurate | cytosol | 2.3.1.241 | WP_057945981.1 or WP_057946307.1 | -
UDP-N-acetylglucosamine acyltransferase | (R)-3-Hydroxytetradecanoyl-[acyl-carrier protein] + UDP-N-acetyl-D-glucosamine ⇌ Acyl carrier protein + UDP-3-O-(3-hydroxytetradecanoyl)-N-acetylglucosamine | cytosol | 2.3.1.129 | WP_057948255.1 or (acpP [WP_031373652_1] and WP_057948255.1) | -
UDP-3-O-acetylglucosamine deacetylase | H2O + UDP-3-O-(3-hydroxytetradecanoyl)-N-acetylglucosamine → Acetate + UDP-3-O-(3-hydroxytetradecanoyl)-D-glucosamine | cytosol | 3.5.1.108 | WP_057948805.1 | -
UDP-3-O-(3-hydroxymyristoyl)glucosamine acyltransferase | (R)-3-Hydroxytetradecanoyl-[acyl-carrier protein] + UDP-3-O-(3-hydroxytetradecanoyl)-D-glucosamine → Acyl carrier protein + H+ + UDP-2,3-bis(3-hydroxytetradecanoyl)glucosamine | cytosol | 2.3.1.191 | WP_057948253.1 | -
Lipid A disaccaride synthase | 2,3-Bis(3-hydroxytetradecanoyl)-beta-D-glucosaminyl 1-phosphate + UDP-2,3-bis(3-hydroxytetradecanoyl)glucosamine → H+ + Lipid A Disaccharide + UDP | cytosol | 2.4.1.182 | WP_082644553.1 | -
Tetraacyldisaccharide 4'kinase | ATP + Lipid A Disaccharide → ADP + H+ + 2,3,2'3'-Tetrakis(beta-hydroxymyristoyl)-D-glucosaminyl-1,6-beta-D-glucosamine 1,4'-bisphosphate | cytosol | 2.7.1.130 | WP_057947993.1 | -
UDP-sugar hydrolase | H2O + UDP-2,3-bis(3-hydroxytetradecanoyl)glucosamine → 2 H+ + 2,3-Bis(3-hydroxytetradecanoyl)-beta-D-glucosaminyl 1-phosphate + UMP | cytosol | 3.6.1.54 | WP_057946484.1 or WP_057946705.1 | -
Endotoxin Synthesis (myristoyl transferase) | KDO(2)-lipid IV(A) with laurate + Myristoyl-ACP (n-C14:0ACP) → Acyl carrier protein + KDO(2)-lipid (A) | cytosol | 2.3.1.243 | - | -
Lipid A transport via ABC system (periplasm) | ATP [cytosol] + H2O [cytosol] + KDO(2)-lipid (A) [cytosol] → ADP [cytosol] + H+ [cytosol] + Phosphate [cytosol] + KDO(2)-lipid (A) [periplasm] | several | - | WP_057947014.1 or WP_057950149.1 | -
Lipid A transport via ABC system (periplasm to extracellular) | ATP [cytosol] + H2O [cytosol] + KDO(2)-lipid (A) [periplasm] → ADP [cytosol] + H+ [cytosol] + Phosphate [cytosol] + KDO(2)-lipid (A) [extracellular space] | several | - | - | -
Endotoxin Synthesis (palmitoleoyl ACP) | Cis-hexadec-9-enoyl-[acyl-carrier protein] (n-C16:1) + KDO(2)-lipid IV(A) → Acyl carrier protein + KDO(2)-lipid IV(A) with palmitoleoyl | cytosol | - | WP_057946307.1 | -
Endotoxin Synthesis (myristoyl transferase) | KDO(2)-lipid IV(A) with palmitoleoyl + Myristoyl-ACP (n-C14:0ACP) → Acyl carrier protein + Cold adapted KDO(2)-lipid (A) | cytosol | - | - | -
Lipid (cold) A transport via ABC system (periplasm) | ATP [cytosol] + H2O [cytosol] + Cold adapted KDO(2)-lipid (A) [cytosol] → ADP [cytosol] + H+ [cytosol] + Phosphate [cytosol] + Cold adapted KDO(2)-lipid (A) [periplasm] | several | - | WP_057950149.1 | -
Cold lipid A transport via vector (periplasm to extracellular) | Cold adapted KDO(2)-lipid (A) [periplasm] → Cold adapted KDO(2)-lipid (A) [extracellular space] | several | - | - | -

Genes: WP_057945981.1, WP_057946307.1, WP_057947992.1, WP_057946590.1, WP_057946814.1, WP_057947014.1, WP_057950149.1, WP_082644553.1, WP_057946308.1, WP_057947993.1, WP_057948253.1, WP_057948255.1, acpP, WP_057948805.1, WP_057946484.1, WP_057946705.1